# Protein homeostasis > autophagy > nucleation complexes

Organism: Actinidia chinensis
Source: MapMan bin assignment (PLAZA 5.0)

Protein homeostasis > autophagy > nucleation complexes > phosphatidylinositol 3-kinase component VPS34/PI3K (1):
Actinidia15052

Protein homeostasis > autophagy > nucleation complexes > regulatory component VPS30/ATG6 (2):
- Actinidia10133
- Actinidia20236

Protein homeostasis > autophagy > nucleation complexes > auxiliary ATG6-stability component TRAF1 (2):
- Actinidia04471
- Actinidia08434

Protein homeostasis > autophagy > nucleation complexes > regulatory kinase component VPS15 (1):
Actinidia17515

Protein homeostasis > autophagy > nucleation complexes > complex-I component ATG14 (2):
Actinidia29571, Actinidia33165

Protein homeostasis > autophagy > nucleation complexes > complex-II component VPS38/UVRAG (2):
Actinidia11419, Actinidia39240

Identifier: 19.3.2
Parent bin: Protein homeostasis > autophagy
Child terms with annotated genes: Protein homeostasis > autophagy > nucleation complexes > phosphatidylinositol 3-kinase component VPS34/PI3K (1); Protein homeostasis > autophagy > nucleation complexes > regulatory component VPS30/ATG6 (2); Protein homeostasis > autophagy > nucleation complexes > auxiliary ATG6-stability component TRAF1 (2); Protein homeostasis > autophagy > nucleation complexes > regulatory kinase component VPS15 (1); Protein homeostasis > autophagy > nucleation complexes > complex-I component ATG14 (2); Protein homeostasis > autophagy > nucleation complexes > complex-II component VPS38/UVRAG (2)
